Organism: Actinidia chinensis
Source: MapMan bin assignment (PLAZA 5.0)

Genes assigned to this bin (10):
Actinidia04558, Actinidia10723, Actinidia10724, Actinidia14136, Actinidia22284, Actinidia23522, Actinidia33803, Actinidia35334, Actinidia35936, Actinidia40139

MapMan bin: Solute transport > carrier-mediated transport > MFS superfamily > small solute transporter (BT1)
Identifier: 24.2.2.5
Parent bin: Solute transport > carrier-mediated transport > MFS superfamily
